One subsystem of 16bestgem Ectocarpus fasciculatus MALE, a genome-scale metabolic model of Ectocarpus fasciculatus: 6 reactions and 8 genes.

1. L-aspartate : fumarate oxidoreductase (deaminating)
   L-aspartate + fumarate -> H+ + 2-iminosuccinate + succinate  (cytosol)
   Genes: E_fasciculatus_M_contig21_7019_1

2. quinolinate synthase
   2-iminosuccinate + glycerone phosphate -> quinolinate + 2 H2O + phosphate  (cytosol)
   Genes: E_fasciculatus_M_contig37_11600_1

3. Nicotinate-nucleotide:pyrophosphate phosphoribosyltransferase
   5-phospho-α-D-ribose 1-diphosphate + quinolinate + 2 H+ -> β-nicotinate D-ribonucleotide + diphosphate + CO2  (cytosol)
   Genes: (E_fasciculatus_M_contig12_2077_1) or (E_fasciculatus_M_contig36_11453_1)

4. nicotinate-nucleotide adenylyltransferase
   β-nicotinate D-ribonucleotide + ATP + H+ -> nicotinate adenine dinucleotide + diphosphate  (cytosol)
   Genes: (E_fasciculatus_M_contig3_9924_1) or (E_fasciculatus_M_contig327_10815_1) or (E_fasciculatus_M_contig29_9558_1)

5. Deamido-NAD+:L-glutamine amido-ligase (AMP-forming)
   ATP + nicotinate adenine dinucleotide + L-glutamine + H2O -> H+ + L-glutamate + AMP + diphosphate + NAD+  (cytosol)
   Genes: E_fasciculatus_M_contig18_5400_1

6. NAD+ synthase
   ammonium + ATP + nicotinate adenine dinucleotide -> H+ + AMP + diphosphate + NAD+  (cytosol)
   Genes: E_fasciculatus_M_contig18_5400_1

Genes: E_fasciculatus_M_contig18_5400_1, E_fasciculatus_M_contig3_9924_1, E_fasciculatus_M_contig327_10815_1, E_fasciculatus_M_contig29_9558_1, E_fasciculatus_M_contig37_11600_1, E_fasciculatus_M_contig12_2077_1, E_fasciculatus_M_contig36_11453_1, E_fasciculatus_M_contig21_7019_1

Subsystem: NAD de novo biosynthesis IV (anaerobic)